Nitrogen metabolism in Sphingobium baderi DE 13
Subsystem of EMBL GEMs Sphingobium baderi DE 13, a genome-scale metabolic model of Sphingobium baderi DE 13. It holds 10 reactions and 9 genes.
The model file names no subsystems; reactions are grouped by the subsystem or pathway that their identifiers have in BiGG, VMH, KEGG or MetaCyc, so a group may be only a fragment of its pathway.

1. Allantoinase, EC 3.5.2.5
   Allantoin + H2O -> Allantoate + H+  (cytosol)
   Genes: WP_062063196.1 or WP_062067140.1

2. L-glutamate ferredoxin oxidoreductase, EC 1.4.7.1
   2-Oxoglutarate + L-Glutamine + 2 H+ + 2 Reduced ferredoxin -> 2 L-Glutamate + 2 Oxidized ferredoxin  (cytosol)
   Genes: WP_062061272.1

3. GLYCL 2, EC 2.1.2.10
   CO2 + 5,10-Methylenetetrahydrofolate + Nicotinamide adenine dinucleotide - reduced + Ammonium -> Glycine + Nicotinamide adenine dinucleotide + 5,6,7,8-Tetrahydrofolate  (cytosol)
   Genes: WP_082635155.1

4. Carboxylic acid dissociation
   CO2 + H2O <-> Carbonic acid  (cytosol)
   Genes: WP_062067574.1 or WP_062067576.1

5. Nitric oxide dioxygenase, EC 1.14.12.17
   Nicotinamide adenine dinucleotide - reduced + 2 Nitric oxide + 2 O2 -> H+ + Nicotinamide adenine dinucleotide + 2 Nitrate  (cytosol)
   Genes: WP_062064375.1

6. Ferredoxin-nitrate reductase, EC 1.7.7.2
   2 H+ + Nitrate + 2 Reduced ferredoxin -> H2O + Nitrite + 2 Oxidized ferredoxin  (cytosol)
   Genes: WP_062063077.1

7. Nitrate reductase (Cytochrome c) periplasmic
   4 H+ [cytosol] + Nitrate [cytosol] + 2 Ferrocytochrome C [cytosol] -> H2O [cytosol] + Nitrite [cytosol] + 2 H+ [periplasm] + 2 Ferricytochrome c [cytosol]

8. Nitric oxide dioxygenase, EC 1.14.12.17
   Nicotinamide adenine dinucleotide phosphate - reduced + 2 Nitric oxide + 2 O2 -> H+ + Nicotinamide adenine dinucleotide phosphate + 2 Nitrate  (cytosol)
   Genes: WP_062064375.1

9. Nitric Oxide reductase (cytochrome b) periplasmic
   Menaquinol 8 [cytosol] + 2 Nitric oxide [periplasm] -> Menaquinone 8 [cytosol] + H2O [periplasm] + Nitrous oxide [periplasm]
   Genes: WP_062061413.1

10. Ureidoglycolate hydrolase, EC 3.5.3.19
   2 H+ + H2O + (-)-Ureidoglycolate -> CO2 + Glyoxylate + 2 Ammonium  (cytosol)